NAD(+) biosynthesis in Bizionia argentinensis JUB59

Class: Cofactor biosynthesis. Proteins placed by automatic annotation (unreviewed entries).

Sub-pathway: nicotinate D-ribonucleotide from nicotinate
Step 1 of 1: nicotinate phosphoribosyltransferase (EC 6.3.4.21). Genes: BZARG_2683 (G2EHK8)
  5-phospho-alpha-D-ribose 1-diphosphate + nicotinate + ATP + H2O = nicotinate beta-D-ribonucleotide + ADP + phosphate + diphosphate [RHEA:36163]

Sub-pathway: quinolinate from L-kynurenine
Step 1 of 3: kynurenine 3-monooxygenase (EC 1.14.13.9). Genes: kmo (BZARG_942, G2EBR3)
  L-kynurenine + NADPH + O2 + H(+) = 3-hydroxy-L-kynurenine + NADP(+) + H2O [RHEA:20545]
Step 2 of 3: kynureninase (EC 3.7.1.3). Genes: kynU (BZARG_941, G2EBR2)
  L-kynurenine + H2O = anthranilate + L-alanine + H(+) [RHEA:16813]
  3-hydroxy-L-kynurenine + H2O = 3-hydroxyanthranilate + L-alanine + H(+) [RHEA:25143]
Step 3 of 3: 3-hydroxyanthranilate 3,4-dioxygenase (EC 1.13.11.6). Genes: nbaC (BZARG_947, G2EBR8)
  3-hydroxyanthranilate + O2 = (2Z,4Z)-2-amino-3-carboxymuconate 6-semialdehyde [RHEA:17953]

Sub-pathway: nicotinate D-ribonucleotide from quinolinate
Step 1 of 1: nicotinate-nucleotide diphosphorylase (carboxylating) (EC 2.4.2.19). Genes: nadC (BZARG_1410, G2EBY6)
  nicotinate beta-D-ribonucleotide + CO2 + diphosphate = quinolinate + 5-phospho-alpha-D-ribose 1-diphosphate + 2 H(+) [RHEA:12733]

Sub-pathway: deamido-NAD(+) from nicotinate D-ribonucleotide
Step 1 of 1: nicotinate-nucleotide adenylyltransferase (EC 2.7.7.18). Genes: nadD (BZARG_399, G2EH12)
  nicotinate beta-D-ribonucleotide + ATP + H(+) = deamido-NAD(+) + diphosphate [RHEA:22860]

Sub-pathway: NAD(+) from deamido-NAD(+) (ammonia route)
Step 1 of 1: NAD(+) synthase (EC 6.3.1.5). Genes: nadE (BZARG_1334, G2EDI4)
  deamido-NAD(+) + NH4(+) + ATP = AMP + diphosphate + NAD(+) + H(+) [RHEA:21188]
